A KEGG organism pathway
Organism: Pseudarthrobacter sp. NIBRBAC000502771 (Prokaryotes > Bacteria > Actinomycetota > Pseudarthrobacter)
Genes are placed on KEGG's reference pathway by orthology. The organism may not use every step.

Reaction sequence 1
(1) L-Glutamate => 4-Aminobutanoate. L-Glutamate <=> 4-Aminobutanoate + CO2 (R00261, EC 4.1.1.15). Catalysed by glutamate decarboxylase: NIBR502771_09735.
(2) 4-Aminobutanoate <=> Succinate semialdehyde. 4-Aminobutanoate + 2-Oxoglutarate <=> Succinate semialdehyde + L-Glutamate (R01648, EC 2.6.1.19). Catalysed by 4-aminobutyrate aminotransferase / (S)-3-amino-2-methylpropionate transaminase / 5-aminovalerate transaminase: gabT (NIBR502771_10285).
(3) Succinate semialdehyde => Succinate. Succinate semialdehyde + NAD+ + H2O <=> Succinate + NADH + H+ (R00713, EC 1.2.1.16). Catalysed by succinate-semialdehyde dehydrogenase / glutarate-semialdehyde dehydrogenase: NIBR502771_06990, NIBR502771_17210, NIBR502771_19445. Alternatively: Succinate semialdehyde + NADP+ + H2O <=> Succinate + NADPH + H+ (R00714, EC 1.2.1.16, 1.2.1.79). Catalysed by succinate-semialdehyde dehydrogenase / glutarate-semialdehyde dehydrogenase: NIBR502771_06990, NIBR502771_17210, NIBR502771_19445.

Reaction sequence 2 (genes listed for only part of it)
(1) Acetyl-CoA <=> Acetoacetyl-CoA. 2 Acetyl-CoA <=> CoA + Acetoacetyl-CoA (R00238, EC 2.3.1.9). Catalysed by acetyl-CoA C-acetyltransferase: NIBR502771_02470, NIBR502771_03200, NIBR502771_10795, NIBR502771_15040, NIBR502771_15200.
(2) Acetoacetyl-CoA + Acetyl-CoA => (S)-3-Hydroxy-3-methylglutaryl-CoA. Reaction R01978. No gene is listed for this step.
(3) (S)-3-Hydroxy-3-methylglutaryl-CoA => Acetoacetate + Acetyl-CoA. (S)-3-Hydroxy-3-methylglutaryl-CoA <=> Acetyl-CoA + Acetoacetate (R01360, EC 4.1.3.4). Catalysed by hydroxymethylglutaryl-CoA lyase: NIBR502771_02740.
(4) Acetoacetate <=> (R)-3-Hydroxybutanoate. (R)-3-Hydroxybutanoate + NAD+ <=> Acetoacetate + NADH + H+ (R01361, EC 1.1.1.30). Catalysed by 3-hydroxybutyrate dehydrogenase: NIBR502771_02785.
(5) From the product of step 3: Acetoacetate => Acetone. Reaction R01366. No gene is listed for this step.

Further reactions
Acetoacetate <=> Acetoacetyl-CoA. Succinyl-CoA + Acetoacetate <=> Succinate + Acetoacetyl-CoA (R00410, EC 2.8.3.5). Catalysed by 3-oxoacid CoA-transferase subunit A: NIBR502771_02455, NIBR502771_18670; 3-oxoacid CoA-transferase subunit B: NIBR502771_02465, NIBR502771_18665.
Propan-2-ol <=> Acetone. Propan-2-ol + NAD+ <=> Acetone + NADH + H+ (R10703, EC 1.1.1.-). Catalysed by alcohol dehydrogenase: NIBR502771_12365.
Succinate <=> Fumarate. Quinone + Succinate <=> Hydroquinone + Fumarate (R02164, EC 1.3.5.1). Catalysed by succinate dehydrogenase flavoprotein subunit: NIBR502771_19820; succinate dehydrogenase iron-sulfur subunit: NIBR502771_19825; succinate dehydrogenase cytochrome b subunit: sdhC (NIBR502771_19810); succinate dehydrogenase membrane anchor subunit: NIBR502771_19815.
(R)-Malate <=> Pyruvate. (R)-Malate + NAD+ <=> Pyruvate + CO2 + NADH + H+ (R00215, EC 1.1.1.83). Catalysed by tartrate dehydrogenase/decarboxylase / D-malate dehydrogenase: NIBR502771_04200.
Pyruvate => (S)-2-Acetolactate. (S)-2-Acetolactate + CO2 <=> 2 Pyruvate (R00226, EC 2.2.1.6). Catalysed by acetolactate synthase I/II/III large subunit: NIBR502771_00445, NIBR502771_01600, NIBR502771_12950, NIBR502771_20435; acetolactate synthase I/III small subunit: ilvN (NIBR502771_12955).
(R)-Acetoin <=> (R,R)-Butane-2,3-diol. (R,R)-Butane-2,3-diol + NAD+ <=> (R)-Acetoin + NADH + H+ (R02946, EC 1.1.1.4). Catalysed by (R,R)-butanediol dehydrogenase / meso-butanediol dehydrogenase / diacetyl reductase: NIBR502771_20280.
Diacetyl => (R)-Acetoin. (R)-Acetoin + NAD+ <=> Diacetyl + NADH + H+ (R02855, EC 1.1.1.303). Catalysed by (R,R)-butanediol dehydrogenase / meso-butanediol dehydrogenase / diacetyl reductase: NIBR502771_20280.
Crotonoyl-CoA <=> (S)-3-Hydroxybutanoyl-CoA. (S)-3-Hydroxybutanoyl-CoA <=> Crotonoyl-CoA + H2O (R03026, EC 4.2.1.150, 4.2.1.17). Catalysed by enoyl-CoA hydratase: NIBR502771_02490; short-chain-enoyl-CoA hydratase: NIBR502771_08985.
(S)-3-Hydroxybutanoyl-CoA <=> Acetoacetyl-CoA. (S)-3-Hydroxybutanoyl-CoA + NADP+ <=> Acetoacetyl-CoA + NADPH + H+ (R01976, EC 1.1.1.157). Catalysed by 3-hydroxybutyryl-CoA dehydrogenase: NIBR502771_00635, NIBR502771_08990.
meso-2,3-Butanediol <=> (S)-Acetoin. meso-2,3-Butanediol + NAD+ <=> (S)-Acetoin + NADH + H+ (R10504, EC 1.1.1.-). Catalysed by (R,R)-butanediol dehydrogenase / meso-butanediol dehydrogenase / diacetyl reductase: NIBR502771_20280.

This pathway is Butanoate metabolism - Pseudarthrobacter sp. NIBRBAC000502771.
KEGG pathway psni00650
Class: Metabolism > Carbohydrate metabolism

Modules complete in this genome
GABA (gamma-Aminobutyrate) shunt (M00027)
